Pathway: Viral life cycle - HIV-1 - Brassica napus (rape)
KEGG pathway bna03250
Organism: Brassica napus (rape) (Eukaryotes > Plants > Eudicots > Mustard family)
Derived from the reference map by orthology, which does not show that the pathway is active here.
Class: Genetic Information Processing > Information processing in viruses

## Interactions and regulation (reference wiring, genes placed by orthology)
  Key: -> activation, -| inhibition, => induced expression, =| repressed expression, --- binding, -+- dissociation, ..> indirect effect, -/- lost interaction, ... state change.
  106371319 [RAN] group (106371319 [RAN], 106380722 [RAN], 106386725 [RAN], 106389915 [RAN], 106420814 [RAN], 106425803 [RAN], 106434523 [RAN], 111201423 [RAN]) --- 106354431 [XPO1] group (106354431 [XPO1], 106371964 [XPO1], 106383440 [XPO1], 106383775 [XPO1], 106386252 [XPO1], 106435806 [XPO1], 106435952 [XPO1], 111207920 [XPO1], 125581291 [XPO1], 125606932 [XPO1])

## Genes
  106346750: histone acetyltransferase HAC12 [K04498; EC 2.3.1.48]
  106354656: histone acetyltransferase HAC1 isoform X1 [K04498; EC 2.3.1.48]
  106365587: histone acetyltransferase HAC12 [K04498; EC 2.3.1.48]
  106377498: histone acetyltransferase HAC5 [K04498; EC 2.3.1.48]
  106377944: histone acetyltransferase HAC2 [K04498; EC 2.3.1.48]
  106381454: histone acetyltransferase HAC1 [K04498; EC 2.3.1.48]
  106381536: histone acetyltransferase HAC1 isoform X1 [K04498; EC 2.3.1.48]
  106381549: histone acetyltransferase HAC1 isoform X1 [K04498; EC 2.3.1.48]
  106387589: histone acetyltransferase HAC12-like [K04498; EC 2.3.1.48]
  106390489: histone acetyltransferase HAC5 [K04498; EC 2.3.1.48]
  106391951: histone acetyltransferase HAC2 [K04498; EC 2.3.1.48]
  106398171: histone acetyltransferase HAC5-like [K04498; EC 2.3.1.48]
  106399465: histone acetyltransferase HAC5-like [K04498; EC 2.3.1.48]
  106399466: histone acetyltransferase HAC5-like [K04498; EC 2.3.1.48]
  106408650: histone acetyltransferase HAC2-like [K04498; EC 2.3.1.48]
  106413570: histone acetyltransferase HAC12 [K04498; EC 2.3.1.48]
  106415006: histone acetyltransferase HAC12 [K04498; EC 2.3.1.48]
  106415105: histone acetyltransferase HAC12 [K04498; EC 2.3.1.48]
  106426220: histone acetyltransferase HAC2-like [K04498; EC 2.3.1.48]
  111198135: histone acetyltransferase HAC1-like [K04498; EC 2.3.1.48]
  111198227: histone acetyltransferase HAC1-like [K04498; EC 2.3.1.48]
  111210900: histone acetyltransferase HAC5 isoform X1 [K04498; EC 2.3.1.48]
  106362578: histone acetyltransferase GCN5-like [K06062; EC 2.3.1.48]
  106365764: histone acetyltransferase GCN5-like [K06062; EC 2.3.1.48]
  106365767: histone acetyltransferase GCN5-like [K06062; EC 2.3.1.48]
  106431351: histone acetyltransferase GCN5-like [K06062; EC 2.3.1.48]
  106445475: histone acetyltransferase GCN5 [K06062; EC 2.3.1.48]
  106445479: histone acetyltransferase GCN5-like [K06062; EC 2.3.1.48]
  106371319: GTP-binding nuclear protein Ran-3 [K07936]
  106380722: GTP-binding nuclear protein Ran-2-like [K07936]
  106386725: GTP-binding nuclear protein Ran-2 [K07936]
  106389915: GTP-binding nuclear protein Ran-3 [K07936]
  106420814: GTP-binding nuclear protein Ran-3 [K07936]
  106425803: GTP-binding nuclear protein Ran-2 [K07936]
  106434523: GTP-binding nuclear protein Ran-2 [K07936]
  111201423: GTP-binding nuclear protein Ran-3 [K07936]
  106348234: peptidyl-prolyl cis-trans isomerase Pin1 [K09578; EC 5.2.1.8]
  106352090: peptidyl-prolyl cis-trans isomerase Pin1 [K09578; EC 5.2.1.8]
  106357736: peptidyl-prolyl cis-trans isomerase Pin1-like [K09578; EC 5.2.1.8]
  106389476: peptidyl-prolyl cis-trans isomerase Pin1 [K09578; EC 5.2.1.8]
  125588816: peptidyl-prolyl cis-trans isomerase Pin1-like [K09578; EC 5.2.1.8]
  106345287: chromatin structure-remodeling complex protein BSH [K11648]
  106422862: chromatin structure-remodeling complex protein BSH-like [K11648]
  125609009: chromatin structure-remodeling complex protein BSH [K11648]
  106353087: protein ELC-like [K12183]
  106384486: protein ELC-like [K12183]
  106397520: uncharacterized protein LOC106397520 [K12183]
  106401132: protein ELC [K12183]
  106405049: protein ELC-like [K12183]
  106450363: protein ELC-like [K12183]
  106366434: vacuolar protein sorting-associated protein 32 homolog 2 [K12194]
  106366584: vacuolar protein sorting-associated protein 32 homolog 2-like [K12194]
  106375461: vacuolar protein sorting-associated protein 32 homolog 2 [K12194]
  106383424: vacuolar protein sorting-associated protein 32 homolog 1-like [K12194]
  106389795: vacuolar protein sorting-associated protein 32 homolog 2 [K12194]
  106445382: vacuolar protein sorting-associated protein 32 homolog 1 [K12194]
  106447110: vacuolar protein sorting-associated protein 32 homolog 1 [K12194]
  106449763: vacuolar protein sorting-associated protein 32 homolog 1-like [K12194]
  106347944: vacuolar protein sorting-associated protein 20 homolog 1-like [K12195]
  106348087: vacuolar protein sorting-associated protein 20 homolog 1 [K12195]
  106418989: vacuolar protein sorting-associated protein 20 homolog 2 [K12195]
  111201531: vacuolar protein sorting-associated protein 20 homolog 2-like [K12195]
  106346350: protein SUPPRESSOR OF K(+) TRANSPORT GROWTH DEFECT 1 [K12196]
  106358427: protein SUPPRESSOR OF K(+) TRANSPORT GROWTH DEFECT 1 [K12196]
  106401436: protein SUPPRESSOR OF K(+) TRANSPORT GROWTH DEFECT 1 [K12196]
  106415797: protein SUPPRESSOR OF K(+) TRANSPORT GROWTH DEFECT 1 [K12196]
  106438421: protein SUPPRESSOR OF K(+) TRANSPORT GROWTH DEFECT 1 [K12196]
  106346688: vacuolar-sorting protein BRO1 [K12200]
  106367056: vacuolar-sorting protein BRO1 [K12200]
  106415315: vacuolar-sorting protein BRO1 [K12200]
  125610215: vacuolar-sorting protein BRO1-like [K12200]
  106354431: protein EXPORTIN 1A isoform X1 [K14290]
  106371964: protein EXPORTIN 1A-like [K14290]
  106383440: protein EXPORTIN 1A-like [K14290]
  106383775: protein EXPORTIN 1A-like [K14290]
  106386252: protein EXPORTIN 1A-like [K14290]
  106435806: protein EXPORTIN 1B [K14290]
  106435952: protein EXPORTIN 1B-like [K14290]
  111207920: protein EXPORTIN 1B-like [K14290]
  125581291: protein EXPORTIN 1A [K14290]
  125606932: protein EXPORTIN 1B [K14290]
  106345977: cleavage and polyadenylation specificity factor subunit 6 [K14398]
  106346441: heterogeneous nuclear ribonucleoprotein 87F-like [K14398]
  106371392: cleavage and polyadenylation specificity factor subunit 6 [K14398]
  106380886: cleavage and polyadenylation specificity factor subunit 6-like [K14398]
  106389765: cleavage and polyadenylation specificity factor subunit 6-like [K14398]
  106390894: cleavage and polyadenylation specificity factor subunit 6-like [K14398]
  106400908: heterogeneous nuclear ribonucleoprotein A1-like [K14398]
  125600712: cleavage and polyadenylation specificity factor subunit 6-like [K14398]
  106382908: transcription elongation factor SPT4 homolog 2 [K15171]
  106384955: transcription elongation factor SPT4 homolog 1 [K15171]
  106405164: transcription elongation factor SPT4 homolog 2 [K15171]
  111204263: transcription elongation factor SPT4 homolog 1-like [K15171]
  125604843: transcription elongation factor SPT4 homolog 2 [K15171]
  106388439: putative transcription elongation factor SPT5 homolog 1 [K15172]
  106388451: putative transcription elongation factor SPT5 homolog 1 [K15172]
  106402752: putative transcription elongation factor SPT5 homolog 2 [K15172]
  106422149: putative transcription elongation factor SPT5 homolog 1 [K15172]
  106437814: putative transcription elongation factor SPT5 homolog 2 [K15172]
  106358030: cyclin-T1-3 isoform X1 [K15188]
  106361719: cyclin-T1-3 isoform X1 [K15188]
  106374788: cyclin-T1-2 isoform X2 [K15188]
  106377092: cyclin-T1-2-like isoform X1 [K15188]
  106377094: cyclin-T1-4 [K15188]
  106379825: LOW QUALITY PROTEIN: cyclin-T1-2 [K15188]
  106381700: cyclin-T1-5 [K15188]
  106383042: cyclin-T1-4-like [K15188]
  106386384: cyclin-T1-5-like isoform X1 [K15188]
  106389582: cyclin-T1-3 isoform X1 [K15188]
  106391344: cyclin-T1-5 isoform X1 [K15188]
  106422264: cyclin-T1-4-like [K15188]
  106425346: cyclin-T1-3 isoform X2 [K15188]
  106437690: cyclin-T1-5-like [K15188]
  106437790: cyclin-T1-4 [K15188]
  106437816: cyclin-T1-2 [K15188]
  125575006: cyclin-T1-4-like isoform X2 [K15188]
  106406698: deoxynucleoside triphosphate triphosphohydrolase SAMHD1 homolog [K22544; EC 3.1.5.-]
  106446140: deoxynucleoside triphosphate triphosphohydrolase SAMHD1 homolog isoform X2 [K22544; EC 3.1.5.-]
